Organism: Mus musculus (translated from human by orthology)
Evidence: text mining, prediction, high-throughput screens or automatic expansion of pathway diagrams; not curated as such by hand

Text-mined or predicted regulation:
- Transcription factors without a cited paper, each regulates transcription of [this gene product]: Bach1 [ReMap, DoRothEA confidence D]; Cebpa, E2f1, Ets1, Fos, Foxa1, Stat1 [PAZAR, DoRothEA confidence D]

Target: Fbxo30
Identifier: Q8BJL1
Protein name: F-box only protein 30